Organism: Gordonibacter pamelaeae. Proteins placed by automatic annotation (unreviewed entries).

Sub-pathway: 1,4-dihydroxy-2-naphthoate from chorismate
Step 2 of 7: 2-succinyl-5-enolpyruvyl-6-hydroxy-3-cyclohexene-1-carboxylic-acid synthase (EC 2.2.1.9). Genes: menD (C1877_12955, A0A369LU19)
  isochorismate + 2-oxoglutarate + H(+) = 5-enolpyruvoyl-6-hydroxy-2-succinyl-cyclohex-3-ene-1-carboxylate + CO2 [RHEA:25593]
Step 6 of 7: 1,4-dihydroxy-2-naphthoyl-CoA synthase (EC 4.1.3.36). Genes: menB (C1877_12970, A0A369LXR2)
  2-succinylbenzoyl-CoA + H(+) = 1,4-dihydroxy-2-naphthoyl-CoA + H2O [RHEA:26562]

Not placed at a step:
Other members. Genes: menC (C1877_12975, A0A369LWL2)

Pathway: 1,4-dihydroxy-2-naphthoate biosynthesis (quinol/quinone metabolism) in Gordonibacter pamelaeae.
